Pathway: Taurine and hypotaurine metabolism - Mucilaginibacter ginsenosidivorax
KEGG pathway mgk00430
Organism: Mucilaginibacter ginsenosidivorax (Prokaryotes > Bacteria > Bacteroidota > Mucilaginibacter)
Genes are placed on KEGG's reference pathway by orthology. The organism may not use every step.
Class: Metabolism > Metabolism of other amino acids

Reactions:
- Acetyl phosphate <=> Acetate. ATP + Acetate <=> ADP + Acetyl phosphate (R00315, EC 2.7.2.1). Catalysed by acetate kinase: FSB76_24725.
- Taurine => 5-L-Glutamyl-taurine. (5-L-Glutamyl)-peptide + Taurine <=> Peptide + 5-L-Glutamyl-taurine (R01687, EC 2.3.2.2). Catalysed by gamma-glutamyltranspeptidase / glutathione hydrolase: ggt (FSB76_18825).
- L-Alanine <=> Pyruvate. L-Alanine + NAD+ + H2O <=> Pyruvate + Ammonia + NADH + H+ (R00396, EC 1.4.1.1). Catalysed by alanine dehydrogenase: FSB76_15670.
